MapMan bin: Protein homeostasis > ubiquitin-proteasome system > N-degron pathways > Arg/N-degron pathway > Arg/N-recognin activities > type-I-residues E3 ubiquitin ligase (PRT6)
Species: Salvia bowleyana
Database: MapMan bin assignment (PLAZA 5.0)
Identifier: 19.2.1.2.2.1
Parent bin: Protein homeostasis > ubiquitin-proteasome system > N-degron pathways > Arg/N-degron pathway > Arg/N-recognin activities

Genes assigned to this bin (1):
- SalBow4G0433
